Multi-process regulation > Rop-GTPase regulatory system > RopGEF guanine nucleotide exchange factor activities
Miscanthus sinensis, MapMan bin assignment (PLAZA 5.0)

Identifier: 27.4.3
Parent bin: Multi-process regulation > Rop-GTPase regulatory system
Child terms with annotated genes: Multi-process regulation > Rop-GTPase regulatory system > RopGEF guanine nucleotide exchange factor activities > exchange factor (PRONE) (23); Multi-process regulation > Rop-GTPase regulatory system > RopGEF guanine nucleotide exchange factor activities > exchange factor (DHR2) (2); Multi-process regulation > Rop-GTPase regulatory system > RopGEF guanine nucleotide exchange factor activities > exchange factor (SWAP70) (3)

Multi-process regulation > Rop-GTPase regulatory system > RopGEF guanine nucleotide exchange factor activities > exchange factor (PRONE) (23):
Misin06G269400, Misin06G335200, Misin05G218700, Misin12G174000, Misin11G168500, Misin07G369000, Misin17G238400, Misin08G254200, Misin02G277900, Misin08G117500, Misin16G157600, Misin04G266800, Misin07G458300, Misin05G337600, Misin06G217700, Misin16G154900, Misin04G285300, Misin17G167000, Misin05G276700, Misin03G230000, Misin16G225100, Misin01G288300, Misin03G267500

Multi-process regulation > Rop-GTPase regulatory system > RopGEF guanine nucleotide exchange factor activities > exchange factor (DHR2) (2):
- Misin02G356400
- MisinT565900

Multi-process regulation > Rop-GTPase regulatory system > RopGEF guanine nucleotide exchange factor activities > exchange factor (SWAP70) (3):
Misin01G131500, Misin02G121600, MisinT185100
